Organism: Steccherinum ochraceum. Proteins placed by automatic annotation (unreviewed entries).

Sub-pathway: D-ribose 5-phosphate from D-ribulose 5-phosphate (non-oxidative stage)
Step 1 of 1: ribose-5-phosphate isomerase (EC 5.3.1.6). Genes: RKI1 (EIP91_003389, A0A4R0RD52)
  aldehydo-D-ribose 5-phosphate = D-ribulose 5-phosphate [RHEA:14657]

Sub-pathway: D-glyceraldehyde 3-phosphate and beta-D-fructose 6-phosphate from D-ribose 5-phosphate and D-xylulose 5-phosphate (non-oxidative stage)
Step 2 of 3: transaldolase (EC 2.2.1.2). Genes: EIP91_008904 (A0A4R0RV86), TAL1 (EIP91_006996, A0A4R0S0W3)
  D-sedoheptulose 7-phosphate + D-glyceraldehyde 3-phosphate = D-erythrose 4-phosphate + beta-D-fructose 6-phosphate [RHEA:17053]

Sub-pathway: D-ribulose 5-phosphate from D-glucose 6-phosphate (oxidative stage)
Step 1 of 3: glucose-6-phosphate dehydrogenase (NADP(+)) (EC 1.1.1.49); glucose-6-phosphate dehydrogenase [NAD(P)(+)] (EC 1.1.1.363). Genes: ZWF1 (EIP91_000676, A0A4R0RHU8)
  D-glucose 6-phosphate + NADP(+) = 6-phospho-D-glucono-1,5-lactone + NADPH + H(+) [RHEA:15841]
Step 2 of 3: 6-phosphogluconolactonase (EC 3.1.1.31). Genes: SOL1 (EIP91_012293, A0A4R0RQ89)
  6-phospho-D-glucono-1,5-lactone + H2O = 6-phospho-D-gluconate + H(+) [RHEA:12556]
Step 3 of 3: phosphogluconate dehydrogenase (NADP(+)-dependent, decarboxylating) (EC 1.1.1.44). Genes: DOR14 (EIP91_012286, A0A4R0RK74)
  6-phospho-D-gluconate + NADP(+) = D-ribulose 5-phosphate + CO2 + NADPH [RHEA:10116]

Sub-pathway: D-xylulose 5-phosphate from D-ribulose 5-phosphate (non-oxidative stage)
Step 1 of 1: ribulose-phosphate 3-epimerase (EC 5.1.3.1). Genes: RPE1 (EIP91_005677, A0A4R0R6Y1)
  D-ribulose 5-phosphate = D-xylulose 5-phosphate [RHEA:13677]

Pathway: pentose phosphate pathway (carbohydrate degradation) in Steccherinum ochraceum.
